Menaquinone biosynthesis in Baumannia cicadellinicola Hc Homalodisca coagulata

Genome GCF_000013185.1 (Gammaproteobacteria); 2 of 12 orthologous groups present.

- MenH, 2-succinyl-6-hydroxy-2,4-cyclohexadiene-1-carboxylate synthase (COG0596; EC 4.2.99.20): BCI_RS02405 (WP_011520655.1, 253 aa)
  5-enolpyruvoyl-6-hydroxy-2-succinyl-cyclohex-3-ene-1-carboxylate = (1R,6R)-6-hydroxy-2-succinyl-cyclohexa-2,4-diene-1-carboxylate + pyruvate
- MtnN, Futalosine hydrolase (COG0775; EC 3.2.2.26): BCI_RS01105 (WP_011520411.1, 229 aa)
  futalosine + H2O = dehypoxanthine futalosine + hypoxanthine
Not found in this genome: MenF (COG1169), MenD (COG1165), MenC (COG1441), MenE/FadK (COG0318), MenB (COG0447), FadM (COG0824), MenA (COG1575), MqnA (COG1427), Add (COG1816), MqnD (COG2107)
